Pathway: Chloroalkane and chloroalkene degradation - Kaistella antarctica
KEGG pathway cant00625
Organism: Kaistella antarctica (Prokaryotes > Bacteria > Bacteroidota > Kaistella)
Derived from the reference map by orthology, which does not show that the pathway is active here.
Only part of this genome's gene assignments is listed here.
Class: Metabolism > Xenobiotics biodegradation and metabolism

## Reactions
Chloroacetaldehyde => Chloroacetic acid. Chloroacetaldehyde + NAD+ + H2O <=> Chloroacetic acid + NADH + H+ (R05286, EC 1.2.1.3). Catalysed by aldehyde dehydrogenase (NAD+): calB (NCTC13489_00251), aldA (NCTC13489_02865).
trans-3-Chloroallyl aldehyde => trans-3-Chloroacrylic acid. trans-3-Chloroallyl aldehyde + H2O <=> trans-3-Chloroacrylic acid + 2 H+ (R05237, EC 1.2.1.3). Catalysed by aldehyde dehydrogenase (NAD+): calB, aldA.
cis-3-Chloroallyl aldehyde => cis-3-Chloroacrylic acid. cis-3-Chloroallyl aldehyde + H2O <=> cis-3-Chloroacrylic acid + 2 H+ (R05238, EC 1.2.1.3). Catalysed by aldehyde dehydrogenase (NAD+): calB, aldA.
